D-mannose degradation II

Organism: Cajanus Cajan
Source: PigeonpeaCyc enzyme list, placed on PMN pathways by enzyme name (computationally predicted pathway/genome database)

Reaction steps:
1. D-mannopyranose + ATP => D-mannopyranose 6-phosphate + ADP + H+ (EC 2.7.1.7; MANNKIN-RXN)
   no enzyme is linked to this step in the database
2. D-mannopyranose 6-phosphate <=> β-D-fructofuranose 6-phosphate (EC 5.3.1.8; MANNPISOM-RXN)
   enzyme: mannose-6-phosphate isomerase, encoded by CAJAN_14469.1, CAJAN_34448.1

Genes (2): CAJAN_14469.1, CAJAN_34448.1

Identifier: PWY3O-1743
Synonyms: manoscat
Pathway class: D-Mannose-Degradation
Linked pathways: β-D-fructofuranose 6-phosphate -> glycolysis
Evidence in the reference record: computational
References: PMID 17248750
